Pathway: SNARE interactions in vesicular transport - Frieseomelitta varia
KEGG pathway fvi04130
Organism: Frieseomelitta varia (Eukaryotes > Animals > Insects > Hymenoptera)
Derived from the reference map by orthology, which does not show that the pathway is active here.
Class: Genetic Information Processing > Folding, sorting and degradation

## Interactions and regulation (reference wiring, genes placed by orthology)
* Key: -> activation, -| inhibition, => induced expression, =| repressed expression, --- binding, -+- dissociation, ..> indirect effect, -/- lost interaction, ... state change.
* Syb/nSyb -> 122531110 [STX1A]/122536452 [STX1A]
* 122534635 [VAMP4] -> 122531110 [STX1A]/122536452 [STX1A]
* 122534635 [VAMP4] -> the complex of Syx16 + 122533468 [STX6] + Vti1b/Vti1a
* Ykt6 -> the complex of Vti1b/Vti1a + Syx8 + Syx7
* Bet1 -> the complex of Sec22 + Membrin + Syx5
* Sec22 -> the complex of Sec20 + Syx18

## Genes
* 122531110: syntaxin-1A isoform X1 [K04560]
* 122536452: syntaxin-like [K04560]
* Syx7 (122530870): syntaxin-12 [K08488]
* Syx16 (122528507): syntaxin-16 [K08489]
* Syx5 (122530108): syntaxin-5 [K08490]
* Syx17 (122538509): syntaxin-17 [K08491]
* Syx18 (122527076): syntaxin-18 [K08492]
* Vti1b (122531044): vesicle transport through interaction with t-SNAREs homolog 1B-like [K08493]
* Vti1a (122535239): vesicle transport through interaction with t-SNAREs homolog 1A [K08493]
* Gos28 (122529835): Golgi SNAP receptor complex member 1 [K08495]
* Membrin (122531452): Golgi SNAP receptor complex member 2 [K08496]
* Sec20 (122536859): vesicle transport protein SEC20 [K08497]
* 122533468: syntaxin-6 isoform X1 [K08498]
* Syx8 (122530739): syntaxin-8-like [K08501]
* Bet1 (122533583): BET1 homolog [K08504]
* Snap29 (122530082): synaptosomal-associated protein 29 [K08509]
* Syb (122530273): synaptobrevin-1-like [K13504]
* nSyb (122530295): vesicle-associated membrane protein 2 isoform X1 [K13504]
* 122534635: vesicle-associated membrane protein 4-like isoform X1 [K08513]
* Vamp7 (122538122): vesicle-associated membrane protein 7 [K08515]
* 122532826: vesicle-associated membrane protein 724-like isoform X1 [K08515]
* Ykt6 (122527158): synaptobrevin homolog YKT6 [K08516]
* Sec22 (122527647): vesicle-trafficking protein SEC22b-B [K08517]
